# RNA biosynthesis > RNA polymerase II-dependent transcription > transcription co-activation > MEDIATOR complex > head module > component MED6

Organism: Oryza sativa ssp. indica
Source: MapMan bin assignment (PLAZA 5.0)

Genes assigned to this bin (1):
- OsR498G0611860600.01

Identifier: 15.3.4.4.1.1
Parent bin: RNA biosynthesis > RNA polymerase II-dependent transcription > transcription co-activation > MEDIATOR complex > head module
